Organism: Hymenobacter glacialis. Proteins placed by automatic annotation (unreviewed entries).

Member: anhydro-N-acetylmuramic acid kinase (EC 2.7.1.170). Genes: anmK (BEN48_14225, A0A1G1T4F4)
  1,6-anhydro-N-acetyl-beta-muramate + ATP + H2O = N-acetyl-D-muramate 6-phosphate + ADP + H(+) [RHEA:24952]

Pathway: peptidoglycan recycling (cell wall biogenesis) in Hymenobacter glacialis.
